AGORA2 Clostridium disporicum 2789STDY5608827: Histidine metabolism
Organism: Clostridium disporicum 2789STDY5608827
12 reactions and 14 genes.

1. ATP phosphoribosyltransferase (ATPPRT), EC 2.4.2.17
   ATP + 5-Phospho-alpha-D-ribose 1-diphosphate => Diphosphate + 1-(5-Phosphoribosyl)-ATP  (cytosol)
   Genes: ARA36_RS04215 or (ARA36_RS04210 and unknown gene)

2. phosphoribosyl-ATP pyrophosphatase (PRATPP), EC 3.6.1.31
   Water + 1-(5-Phosphoribosyl)-ATP => proton + Diphosphate + 1-(5-Phosphoribosyl)-AMP  (cytosol)
   Genes: ARA36_RS04250 and (ARA36_RS04255 or ARA36_RS04250)

3. phosphoribosyl-AMP cyclohydrolase (PRAMPC), EC 3.5.4.19
   Water + 1-(5-Phosphoribosyl)-AMP => 1-(5-Phosphoribosyl)-5-[(5-phosphoribosylamino)methylideneamino]imidazole-4-carboxamide  (cytosol)
   Genes: (ARA36_RS04250 or ARA36_RS04255) and ARA36_RS04250

4. 1-(5-phosphoribosyl)-5-[(5-phosphoribosylamino)methylideneamino)imidazole-4-carboxamide isomerase (PRMICI), EC 5.3.1.16
   1-(5-Phosphoribosyl)-5-[(5-phosphoribosylamino)methylideneamino]imidazole-4-carboxamide <=> 5-[(5-phospho-1-deoxyribulos-1-ylamino)methylideneamino]-1-(5-phosphoribosyl)imidazole-4-carboxamide  (cytosol)
   Genes: ARA36_RS04240

5. Imidazole-glycerol-3-phosphate synthase (IG3PS), EC 2.4.2.-
   L-glutamine + 5-[(5-phospho-1-deoxyribulos-1-ylamino)methylideneamino]-1-(5-phosphoribosyl)imidazole-4-carboxamide => 5-Amino-1-(5-Phospho-D-ribosyl)imidazole-4-carboxamide + D-erythro-1-(Imidazol-4-yl)glycerol 3-phosphate + L-glutamate + proton  (cytosol)
   Genes: ARA36_RS04245 and ARA36_RS04235

6. imidazoleglycerol-phosphate dehydratase (IGPDH), EC 4.2.1.19
   D-erythro-1-(Imidazol-4-yl)glycerol 3-phosphate => Water + 3-(Imidazol-4-yl)-2-oxopropyl phosphate  (cytosol)
   Genes: ARA36_RS04230

7. Histidinol-phosphate aminotransferase (EC 2.6.1.9) (HSTPTr)
   2-Oxoglutarate + L-Histidinol phosphate <=> L-glutamate + 3-(Imidazol-4-yl)-2-oxopropyl phosphate  (cytosol)
   Genes: ARA36_RS04225 and unknown gene

8. histidinol-phosphatase (HISTP), EC 3.1.3.15
   Water + L-Histidinol phosphate => L-Histidinol + hydrogenphosphate  (cytosol)
   Genes: ARA36_RS01585 or ARA36_RS11590

9. L-histidinol:NAD+ oxidoreductase (HISTDOX)
   L-Histidinol + Nicotinamide adenine dinucleotide <=> proton + L-Histidinal + Nicotinamide adenine dinucleotide - reduced  (cytosol)
   Genes: ARA36_RS04220

10. L-histidinal:NAD+ oxidoreductase (HISTLOX)
   Water + L-Histidinal + Nicotinamide adenine dinucleotide => 2 proton + L-histidine + Nicotinamide adenine dinucleotide - reduced  (cytosol)
   Genes: ARA36_RS04220

11. Imidazole Acetaldeyde Dehydrogenase (IMACTD), EC 1.2.1.3
   Water + imidazole-4-acetaldehyde + Nicotinamide adenine dinucleotide => 2 proton + imidazol-4-ylacetate + Nicotinamide adenine dinucleotide - reduced  (cytosol)
   Genes: ARA36_RS08820

12. iad[c] amidohydrolase (INHINDH), EC 3.5.1.4
   Water + Indole-3-acetamide => indole-3-acetate + Ammonium  (cytosol)
   Genes: ARA36_RS11175